Organism: Asticcacaulis benevestitus DSM 16100 = ATCC BAA-896. Proteins placed by automatic annotation (unreviewed entries).

Member: glucose-6-phosphate isomerase (EC 5.3.1.9). Genes: pgi (ABENE_05415, V4PZF9)
  alpha-D-glucose 6-phosphate = beta-D-fructose 6-phosphate [RHEA:11816]
Member: triose-phosphate isomerase (EC 5.3.1.1). Genes: tpiA (ABENE_01465, V4RSQ6)
  D-glyceraldehyde 3-phosphate = dihydroxyacetone phosphate [RHEA:18585]

Pathway: gluconeogenesis (carbohydrate biosynthesis) in Asticcacaulis benevestitus DSM 16100 = ATCC BAA-896.
